Organism: Rhizobium grahamii. Proteins placed by automatic annotation (unreviewed entries).

Sub-pathway: UDP from UMP (UMPK route)
Step 1 of 1: UMP kinase (EC 2.7.4.22). Genes: pyrH (FZ934_05985, A0A5Q0C6S6)
  UMP + ATP = UDP + ADP [RHEA:24400]

Sub-pathway: CTP from UDP
Step 2 of 2: CTP synthase (glutamine hydrolyzing) (EC 6.3.4.2). Genes: pyrG (FZ934_06535, A0A5Q0C8X0)
  UTP + L-glutamine + ATP + H2O = CTP + L-glutamate + ADP + phosphate + 2 H(+) [RHEA:26426]
  UTP + NH4(+) + ATP = CTP + ADP + phosphate + 2 H(+) [RHEA:16597]
  L-glutamine + H2O = L-glutamate + NH4(+) [RHEA:15889]

Pathway: CTP biosynthesis via de novo pathway (pyrimidine metabolism) in Rhizobium grahamii.
